O-Antigen nucleotide sugar biosynthesis - Actinotignum urinale
KEGG pathway auu00541
Organism: Actinotignum urinale (Prokaryotes > Bacteria > Actinomycetota > Actinotignum)
Projected from a reference pathway through KEGG orthologs, so not all of it need apply to this organism.
Only part of this genome's gene assignments is listed here.
Class: Metabolism > Glycan biosynthesis and metabolism

dTDP-L-Rha biosynthesis, Glc-1P => dTDP-L-Rha (module M00793, complete in this genome):
Step 1: D-Glucose 1-phosphate => dTDP-glucose. dTTP + D-Glucose 1-phosphate <=> Diphosphate + dTDP-glucose (R02328, EC 2.7.7.24). Catalysed by glucose-1-phosphate thymidylyltransferase: rfbA (CJ184_004615).
Step 2: dTDP-glucose => dTDP-4-oxo-6-deoxy-D-glucose. dTDP-glucose <=> dTDP-4-oxo-6-deoxy-D-glucose + H2O (R06513, EC 4.2.1.46). Catalysed by dTDP-glucose 4,6-dehydratase: rfbB (CJ184_004565).
Step 3: dTDP-4-oxo-6-deoxy-D-glucose <=> dTDP-4-dehydro-beta-L-rhamnose (R06514, EC 5.1.3.13). Catalysed by dTDP-4-dehydrorhamnose 3,5-epimerase: CJ184_004585.
Step 4: dTDP-4-dehydro-beta-L-rhamnose => dTDP-L-rhamnose. dTDP-L-rhamnose + NADP+ <=> dTDP-4-dehydro-beta-L-rhamnose + NADPH + H+ (R02777, EC 1.1.1.133). Catalysed by dTDP-4-dehydrorhamnose reductase: rfbD (CJ184_004590).

Further reactions:
D-Mannose 1-phosphate <=> GDP-mannose. GTP + D-Mannose 1-phosphate <=> Diphosphate + GDP-mannose (R00885, EC 2.7.7.13). Catalysed by mannose-1-phosphate guanylyltransferase / mannose-6-phosphate isomerase: CJ184_005350.
N-Acetyl-alpha-D-glucosamine 1-phosphate => UDP-N-acetyl-alpha-D-glucosamine. UTP + N-Acetyl-alpha-D-glucosamine 1-phosphate <=> Diphosphate + UDP-N-acetyl-alpha-D-glucosamine (R00416, EC 2.7.7.23). Catalysed by bifunctional UDP-N-acetylglucosamine pyrophosphorylase / glucosamine-1-phosphate N-acetyltransferase: CJ184_004245.

Modules complete in this genome:
dTDP-L-Rha biosynthesis, Glc-1P => dTDP-L-Rha (M00793)
